# lipoid congenital adrenal hyperplasia pathway

Organism: Rattus rattus
Source: Rat Genome Database Pathway Ontology annotations
Evidence codes: ISO sequence orthology

Lipoid congenital adrenal hyperplasia, the most severe disorder of steroid hormone biosynthesis, is caused by a defect in the conversion of cholesterol to pregnenolone, the first step in adrenal and gonadal steroidogenesis. All affected individuals are phenotypic females with a severe salt-losing syndrome that is fatal if not treated in early infancy.

Genes annotated directly: ISO from SMPDB (6):
- Akr1d1 (aldo-keto reductase family 1 member D1)
- Hsd11b1 (hydroxysteroid 11-beta dehydrogenase 1)
- Hsd11b2 (hydroxysteroid 11-beta dehydrogenase 2)
- LOC116886837 (steroid 21-hydroxylase)
- LOC116893814 (steroid 17-alpha-hydroxylase/17,20 lyase)
- LOC116907775 (cholesterol side-chain cleavage enzyme, mitochondrial)

Identifier: PW:0001479
Synonyms: adrenal hyperplasia 1 pathway; CLAH pathway; congenital adrenal hyperplasia pathway; congenital lipoid adrenal hyperplasia pathway; lipoid CAH pathway; lipoid congenital adrenal hyperplasia disease pathway
Parent terms: is a congenital adrenal hyperplasia pathway
